Clusters of the STRING functional association network
Organism: Pimelobacter simplex

Valine, leucine and isoleucine biosynthesis, and Lysine biosynthesis: AIY15950.2 (Aspartokinase); asd (Aspartate-semialdehyde dehydrogenase); serC (Phosphoserine aminotransferase); dapF (Diaminopimelate epimerase); AIY19810.3 (N-succinyldiaminopimelate aminotransferase); dapD (2,3,4,5-tetrahydropyridine-2,6-dicarboxylate N-succinyltransferase); AIY16872.2 (N-succinyl-L,L-diaminopimelate desuccinylase); ilvG (Acetolactate synthase large subunit); lysA (Diaminopimelate decarboxylase); AIY17057.2 (Homoserine dehydrogenase); AIY17058.2 (Threonine synthase); thrB (Homoserine kinase); AIY17119.2 (4-hydroxy-tetrahydrodipicolinate reductase); ilvE_1 (Branched-chain amino acid aminotransferase); AIY17741.1 (Aminodeoxychorismate lyase); dapA (4-hydroxy-tetrahydrodipicolinate synthase); leuA_2 (2-isopropylmalate synthase); leuD (3-isopropylmalate dehydratase small subunit); leuC_2 (3-isopropylmalate dehydratase large subunit); cimA ((R)-citramalate synthase); ilvE_2 (Branched-chain amino acid aminotransferase); leuB (3-isopropylmalate dehydrogenase); AIY18350.1 (D-3-phosphoglycerate dehydrogenase); ilvC (Ketol-acid reductoisomerase); ilvH (Acetolactate synthase small subunit); ilvB (Acetolactate synthase large subunit); ilvD (Dihydroxy-acid dehydratase); AIY18710.1 (Threonine synthase); ilvA (Threonine dehydratase); AIY19024.1 (Aspartate aminotransferase); AIY19093.1 (Hypothetical protein); leuC_1 (3-isopropylmalate dehydratase large subunit); AIY19599.3 (Aminotransferase)
Valine, leucine and isoleucine biosynthesis, and Threonine biosynthesis: serC (Phosphoserine aminotransferase); ilvG (Acetolactate synthase large subunit); AIY17057.2 (Homoserine dehydrogenase); AIY17058.2 (Threonine synthase); thrB (Homoserine kinase); ilvE_1 (Branched-chain amino acid aminotransferase); AIY17741.1 (Aminodeoxychorismate lyase); leuA_2 (2-isopropylmalate synthase); leuD (3-isopropylmalate dehydratase small subunit); leuC_2 (3-isopropylmalate dehydratase large subunit); cimA ((R)-citramalate synthase); ilvE_2 (Branched-chain amino acid aminotransferase); leuB (3-isopropylmalate dehydrogenase); AIY18350.1 (D-3-phosphoglycerate dehydrogenase); ilvC (Ketol-acid reductoisomerase); ilvH (Acetolactate synthase small subunit); ilvB (Acetolactate synthase large subunit); ilvD (Dihydroxy-acid dehydratase); AIY18710.1 (Threonine synthase); ilvA (Threonine dehydratase); leuC_1 (3-isopropylmalate dehydratase large subunit); AIY19599.3 (Aminotransferase)
Valine, leucine and isoleucine biosynthesis: ilvG (Acetolactate synthase large subunit); ilvE_1 (Branched-chain amino acid aminotransferase); AIY17741.1 (Aminodeoxychorismate lyase); leuA_2 (2-isopropylmalate synthase); leuD (3-isopropylmalate dehydratase small subunit); leuC_2 (3-isopropylmalate dehydratase large subunit); cimA ((R)-citramalate synthase); ilvE_2 (Branched-chain amino acid aminotransferase); leuB (3-isopropylmalate dehydrogenase); ilvC (Ketol-acid reductoisomerase); ilvH (Acetolactate synthase small subunit); ilvB (Acetolactate synthase large subunit); ilvD (Dihydroxy-acid dehydratase); leuC_1 (3-isopropylmalate dehydratase large subunit); AIY19599.3 (Aminotransferase)
Leucine biosynthesis: leuA_2 (2-isopropylmalate synthase); leuD (3-isopropylmalate dehydratase small subunit); leuC_2 (3-isopropylmalate dehydratase large subunit); leuB (3-isopropylmalate dehydrogenase); leuC_1 (3-isopropylmalate dehydratase large subunit)
Aminotransferase class IV, and Dehydratase family: ilvE_1 (Branched-chain amino acid aminotransferase); AIY17741.1 (Aminodeoxychorismate lyase); cimA ((R)-citramalate synthase); ilvE_2 (Branched-chain amino acid aminotransferase); ilvD (Dihydroxy-acid dehydratase)
Threonine biosynthesis, and Threonine synthase-like: AIY17057.2 (Homoserine dehydrogenase); AIY17058.2 (Threonine synthase); thrB (Homoserine kinase); AIY18710.1 (Threonine synthase); ilvA (Threonine dehydratase)
Lysine biosynthesis: AIY15950.2 (Aspartokinase); asd (Aspartate-semialdehyde dehydrogenase); dapF (Diaminopimelate epimerase); lysA (Diaminopimelate decarboxylase); AIY17119.2 (4-hydroxy-tetrahydrodipicolinate reductase); dapA (4-hydroxy-tetrahydrodipicolinate synthase)
Histidine biosynthetic process, and Phenylalanine, tyrosine and tryptophan biosynthesis: pat (Biosynthetic Aromatic amino acid aminotransferase alpha, Aspartate ami); AIY15752.1 (2-Amino-2-deoxy-isochorismate synthase); AIY15754.1 (Anthranilate synthase, amidotransferase component, Para-aminobenzoate ); AIY15755.1 (Para-aminobenzoate synthase, aminase component); AIY16440.2 (Chorismate mutase I); hisN (Histidinol-phosphatase [alternative form]); trpD1 (Anthranilate phosphoribosyltransferase); hisD (Histidinol dehydrogenase); hisC_1 (Histidinol-phosphate aminotransferase); hisB (Imidazoleglycerol-phosphate dehydratase); hisH (Imidazole glycerol phosphate synthase amidotransferase subunit); priA_1 (Phosphoribosylformimino-5-aminoimidazole carboxamide ribotide isomeras); hisF (Imidazole glycerol phosphate synthase cyclase subunit); hisI (Phosphoribosyl-AMP cyclohydrolase); trpC (Indole-3-glycerol phosphate synthase); trpB_2 (Tryptophan synthase beta chain); trpA (Tryptophan synthase alpha chain); hisE (Phosphoribosyl-ATP pyrophosphatase); hisG (ATP phosphoribosyltransferase); AIY17392.1 (Arogenate dehydrogenase); AIY18059.1 (L-threonine 3-O-phosphate decarboxylase); dhbC (Isochorismate synthase of siderophore biosynthesis); AIY20192.2 (Prephenate dehydratase)
Histidine biosynthetic process: pat (Biosynthetic Aromatic amino acid aminotransferase alpha, Aspartate ami); hisN (Histidinol-phosphatase [alternative form]); hisD (Histidinol dehydrogenase); hisC_1 (Histidinol-phosphate aminotransferase); hisB (Imidazoleglycerol-phosphate dehydratase); hisH (Imidazole glycerol phosphate synthase amidotransferase subunit); priA_1 (Phosphoribosylformimino-5-aminoimidazole carboxamide ribotide isomeras); hisF (Imidazole glycerol phosphate synthase cyclase subunit); hisI (Phosphoribosyl-AMP cyclohydrolase); hisE (Phosphoribosyl-ATP pyrophosphatase); hisG (ATP phosphoribosyltransferase); AIY18059.1 (L-threonine 3-O-phosphate decarboxylase)
Histidine biosynthesis: priA_1 (Phosphoribosylformimino-5-aminoimidazole carboxamide ribotide isomeras); hisF (Imidazole glycerol phosphate synthase cyclase subunit); hisI (Phosphoribosyl-AMP cyclohydrolase); hisE (Phosphoribosyl-ATP pyrophosphatase); hisG (ATP phosphoribosyltransferase)
Tryptophan biosynthetic process, and Phenazine biosynthesis: AIY15752.1 (2-Amino-2-deoxy-isochorismate synthase); AIY15754.1 (Anthranilate synthase, amidotransferase component, Para-aminobenzoate ); AIY15755.1 (Para-aminobenzoate synthase, aminase component); trpD1 (Anthranilate phosphoribosyltransferase); trpC (Indole-3-glycerol phosphate synthase); trpB_2 (Tryptophan synthase beta chain); trpA (Tryptophan synthase alpha chain)
Glutamine family amino acid biosynthetic process, and Proline dehydrogenase: pruA (Delta-1-pyrroline-5-carboxylate dehydrogenase); rocD (Ornithine aminotransferase); putA_1 (Proline dehydrogenase (Proline oxidase)); proC (Pyrroline-5-carboxylate reductase); putA_2 (Proline dehydrogenase (Proline oxidase)); putA_3 (Delta-1-pyrroline-5-carboxylate dehydrogenase); argC (N-acetyl-gamma-glutamyl-phosphate reductase); AIY19900.2 (Hypothetical protein); argJ (Glutamate N-acetyltransferase); argB (Acetylglutamate kinase); argD (Acetylornithine aminotransferase); arcB (Ornithine carbamoyltransferase); argR (Arginine pathway regulatory protein ArgR, repressor of arg regulon); argG (Argininosuccinate synthase); AIY17376.1 (Dihydroneopterin triphosphate pyrophosphohydolase, putative, Actinobac); argH (Argininosuccinate lyase); AIY17378.1 (DNA-3-methyladenine glycosylase II); proA (Gamma-glutamyl phosphate reductase); proB (Glutamate 5-kinase); AIY20103.2 (Ornithine aminotransferase)
Arginine biosynthesis, and Aspartate/ornithine carbamoyltransferase: argC (N-acetyl-gamma-glutamyl-phosphate reductase); argJ (Glutamate N-acetyltransferase); argB (Acetylglutamate kinase); argD (Acetylornithine aminotransferase); arcB (Ornithine carbamoyltransferase); argR (Arginine pathway regulatory protein ArgR, repressor of arg regulon); argG (Argininosuccinate synthase); AIY17376.1 (Dihydroneopterin triphosphate pyrophosphohydolase, putative, Actinobac); argH (Argininosuccinate lyase); AIY17378.1 (DNA-3-methyladenine glycosylase II)
Arginine biosynthesis: argC (N-acetyl-gamma-glutamyl-phosphate reductase); argJ (Glutamate N-acetyltransferase); argB (Acetylglutamate kinase); argD (Acetylornithine aminotransferase); arcB (Ornithine carbamoyltransferase)
Proline metabolic process: putA_1 (Proline dehydrogenase (Proline oxidase)); proC (Pyrroline-5-carboxylate reductase); putA_2 (Proline dehydrogenase (Proline oxidase)); putA_3 (Delta-1-pyrroline-5-carboxylate dehydrogenase); proA (Gamma-glutamyl phosphate reductase); proB (Glutamate 5-kinase)
Ribonucleoside monophosphate biosynthetic process, and One carbon pool by folate: trpB_1 (Tryptophan synthase beta chain like); guaB (Inosine-5'-monophosphate dehydrogenase); AIY16542.1 (Inosine-5'-monophosphate dehydrogenase, catalytic domain); guaA (GMP synthase [glutamine-hydrolyzing]); purN (Phosphoribosylglycinamide formyltransferase); purH (IMP cyclohydrolase); folD (Methylenetetrahydrofolate dehydrogenase (NADP+)); AIY16864.2 (Cystathionine beta-synthase); metF (5,10-methylenetetrahydrofolate reductase); gcvH_1 (Glycine cleavage system H protein); gcvP (Glycine dehydrogenase [decarboxylating] (glycine cleavage system P pro); AIY17435.2 (Phosphoserine phosphatase); metH (5-methyltetrahydrofolate--homocysteine methyltransferase); AIY17690.1 (Hypothetical protein); pyrF (Orotidine 5'-phosphate decarboxylase); pyrD (Dihydroorotate dehydrogenase); carB (Carbamoyl-phosphate synthase large chain); carA (Carbamoyl-phosphate synthase small chain); pyrC (Dihydroorotase); pyrB (Aspartate carbamoyltransferase); AIY17698.2 (Uracil phosphoribosyltransferase); glyA_1 (Serine hydroxymethyltransferase); AIY17842.2 (Dihydrofolate reductase); thyA (Thymidylate synthase); gcvT_1 (Aminomethyltransferase (glycine cleavage system T protein)); gcvT_2 (Aminomethyltransferase (glycine cleavage system T protein)); gcvH_2 (Glycine cleavage system H protein); glyA_2 (Serine hydroxymethyltransferase); sdaA (L-serine dehydratase); metX (Homoserine O-acetyltransferase); metY (O-acetylhomoserine aminocarboxypropyltransferase); AIY18254.2 (Cystathionine gamma-synthase); AIY18388.1 (Methionine synthase, vitamin-B12 independent, putative); purE (Phosphoribosylaminoimidazole carboxylase catalytic subunit); purK (Phosphoribosylaminoimidazole carboxylase ATPase subunit); AIY18566.2 (Cystathionine gamma-lyase); purM (Phosphoribosylformylglycinamidine cyclo-ligase); purF (Amidophosphoribosyltransferase); purL (Phosphoribosylformylglycinamidine synthase, synthetase subunit); purQ (Phosphoribosylformylglycinamidine synthase, glutamine amidotransferase); purS (Phosphoribosylformylglycinamidine synthase, PurS subunit); purC (Phosphoribosylaminoimidazole-succinocarboxamide synthase); AIY18999.1 (Adenylosuccinate lyase); purD (Phosphoribosylamine--glycine ligase); purA (Adenylosuccinate synthetase purA); pyrE (Orotate phosphoribosyltransferase); AJR18778.1 (D-hydantoinase); AIY19262.1 (Cysteine synthase B); AIY19455.1 (Uracil permease); AIY19456.1 (Carbon monoxide oxidation accessory protein CoxG)
Ribonucleoside monophosphate biosynthetic process: guaB (Inosine-5'-monophosphate dehydrogenase); AIY16542.1 (Inosine-5'-monophosphate dehydrogenase, catalytic domain); guaA (GMP synthase [glutamine-hydrolyzing]); purN (Phosphoribosylglycinamide formyltransferase); purH (IMP cyclohydrolase); AIY17690.1 (Hypothetical protein); pyrF (Orotidine 5'-phosphate decarboxylase); pyrD (Dihydroorotate dehydrogenase); carB (Carbamoyl-phosphate synthase large chain); carA (Carbamoyl-phosphate synthase small chain); pyrC (Dihydroorotase); pyrB (Aspartate carbamoyltransferase); AIY17698.2 (Uracil phosphoribosyltransferase); purE (Phosphoribosylaminoimidazole carboxylase catalytic subunit); purK (Phosphoribosylaminoimidazole carboxylase ATPase subunit); purM (Phosphoribosylformylglycinamidine cyclo-ligase); purF (Amidophosphoribosyltransferase); purL (Phosphoribosylformylglycinamidine synthase, synthetase subunit); purQ (Phosphoribosylformylglycinamidine synthase, glutamine amidotransferase); purS (Phosphoribosylformylglycinamidine synthase, PurS subunit); purC (Phosphoribosylaminoimidazole-succinocarboxamide synthase); AIY18999.1 (Adenylosuccinate lyase); purD (Phosphoribosylamine--glycine ligase); purA (Adenylosuccinate synthetase purA); pyrE (Orotate phosphoribosyltransferase); AJR18778.1 (D-hydantoinase)
Purine biosynthesis: guaB (Inosine-5'-monophosphate dehydrogenase); AIY16542.1 (Inosine-5'-monophosphate dehydrogenase, catalytic domain); guaA (GMP synthase [glutamine-hydrolyzing]); purN (Phosphoribosylglycinamide formyltransferase); purH (IMP cyclohydrolase); purE (Phosphoribosylaminoimidazole carboxylase catalytic subunit); purK (Phosphoribosylaminoimidazole carboxylase ATPase subunit); purM (Phosphoribosylformylglycinamidine cyclo-ligase); purF (Amidophosphoribosyltransferase); purL (Phosphoribosylformylglycinamidine synthase, synthetase subunit); purQ (Phosphoribosylformylglycinamidine synthase, glutamine amidotransferase); purS (Phosphoribosylformylglycinamidine synthase, PurS subunit); purC (Phosphoribosylaminoimidazole-succinocarboxamide synthase); AIY18999.1 (Adenylosuccinate lyase); purD (Phosphoribosylamine--glycine ligase); purA (Adenylosuccinate synthetase purA)
De novo IMP biosynthetic process: purN (Phosphoribosylglycinamide formyltransferase); purH (IMP cyclohydrolase); purE (Phosphoribosylaminoimidazole carboxylase catalytic subunit); purK (Phosphoribosylaminoimidazole carboxylase ATPase subunit); purM (Phosphoribosylformylglycinamidine cyclo-ligase); purF (Amidophosphoribosyltransferase); purL (Phosphoribosylformylglycinamidine synthase, synthetase subunit); purQ (Phosphoribosylformylglycinamidine synthase, glutamine amidotransferase); purS (Phosphoribosylformylglycinamidine synthase, PurS subunit); purD (Phosphoribosylamine--glycine ligase)
De novo IMP biosynthetic process: purH (IMP cyclohydrolase); purE (Phosphoribosylaminoimidazole carboxylase catalytic subunit); purK (Phosphoribosylaminoimidazole carboxylase ATPase subunit); purF (Amidophosphoribosyltransferase); purD (Phosphoribosylamine--glycine ligase)
Phosphoribosylformylglycinamidine synthase activity, and Formyl transferase: purN (Phosphoribosylglycinamide formyltransferase); purM (Phosphoribosylformylglycinamidine cyclo-ligase); purL (Phosphoribosylformylglycinamidine synthase, synthetase subunit); purQ (Phosphoribosylformylglycinamidine synthase, glutamine amidotransferase); purS (Phosphoribosylformylglycinamidine synthase, PurS subunit)
De novo UMP biosynthetic process: pyrF (Orotidine 5'-phosphate decarboxylase); pyrD (Dihydroorotate dehydrogenase); carB (Carbamoyl-phosphate synthase large chain); carA (Carbamoyl-phosphate synthase small chain); pyrC (Dihydroorotase); pyrB (Aspartate carbamoyltransferase); pyrE (Orotate phosphoribosyltransferase)
Short-chain dehydrogenase/reductase SDR, and Estradiol 17-beta-dehydrogenase activity: AIY19614.2 (3-oxoacyl-[acyl-carrier protein] reductase); AIY15919.1 (3-ketoacyl-(acyl-carrier-protein) reductase); fabG_1 (3-oxoacyl-[acyl-carrier protein] reductase); AIY16684.1 (Short-chain dehydrogenase/reductase SDR); AIY16728.1 (3-oxoacyl-[acyl-carrier protein] reductase); AIY16958.1 (3-oxoacyl-[acyl-carrier protein] reductase); AIY16959.1 (D-3-phosphoglycerate dehydrogenase); rkpH (Dehydrogenases with different specificities (related to short-chain al); fabG_3 (3-ketoacyl-(acyl-carrier-protein) reductase fabG); AIY17551.1 (Short-chain dehydrogenase/reductase SDR); AIY17644.1 (Short chain dehydrogenase); AIY17666.1 (3-alpha,7-alpha, 12-alpha-trihydroxy-5-beta-cholest-24-enoyl-CoA hydra); AIY17943.1 (Short-chain dehydrogenase/reductase SDR); AIY18196.2 (Short-chain dehydrogenase/reductase SDR); AIY18200.1 (Short chain oxidoreductase); AIY18533.1 (3-oxoacyl-[acyl-carrier protein] reductase); AIY18534.1 (Short chain dehydrogenase); AJR18694.1 (3-oxoacyl-[acyl-carrier protein] reductase); AIY18955.2 (3-oxoacyl-[acyl-carrier protein] reductase); AJR18719.1 (3-oxoacyl-[acyl-carrier protein] reductase); AIY19043.1 (Oxidoreductase of aldo/keto reductase family, subgroup 1); AIY19105.1 (Dehydrogenases with different specificities (related to short-chain al); AIY19223.1 (enoyl-CoA hydratase); cyp127A1 (Cytochrome P450); AIY19227.1 (Putative oxidoreductase YncB); AIY19228.1 (Short-chain dehydrogenase/reductase SDR); AJR18784.1 (Short-chain dehydrogenase/reductase SDR); AIY20176.2 (Oxidoreductase); AIY19234.1 (Short-chain dehydrogenase/reductase SDR); AJR18788.1 (Hypothetical protein); fabG_8 (Short-chain dehydrogenase/reductase SDR); AJR18789.1 (Short-chain dehydrogenase/reductase SDR); AIY19243.1 (Short-chain dehydrogenase/reductase SDR); badH (3-oxoacyl-[acyl-carrier protein] reductase)
Mixed, incl. One carbon pool by folate, and Glycine cleavage complex: trpB_1 (Tryptophan synthase beta chain like); folD (Methylenetetrahydrofolate dehydrogenase (NADP+)); AIY16864.2 (Cystathionine beta-synthase); metF (5,10-methylenetetrahydrofolate reductase); gcvH_1 (Glycine cleavage system H protein); gcvP (Glycine dehydrogenase [decarboxylating] (glycine cleavage system P pro); AIY17435.2 (Phosphoserine phosphatase); metH (5-methyltetrahydrofolate--homocysteine methyltransferase); glyA_1 (Serine hydroxymethyltransferase); AIY17842.2 (Dihydrofolate reductase); thyA (Thymidylate synthase); gcvT_1 (Aminomethyltransferase (glycine cleavage system T protein)); gcvT_2 (Aminomethyltransferase (glycine cleavage system T protein)); gcvH_2 (Glycine cleavage system H protein); glyA_2 (Serine hydroxymethyltransferase); sdaA (L-serine dehydratase); metX (Homoserine O-acetyltransferase); metY (O-acetylhomoserine aminocarboxypropyltransferase); AIY18254.2 (Cystathionine gamma-synthase); AIY18388.1 (Methionine synthase, vitamin-B12 independent, putative); AIY18566.2 (Cystathionine gamma-lyase); AIY19262.1 (Cysteine synthase B)
Glycine metabolic process, and ACT domain: trpB_1 (Tryptophan synthase beta chain like); folD (Methylenetetrahydrofolate dehydrogenase (NADP+)); gcvH_1 (Glycine cleavage system H protein); gcvP (Glycine dehydrogenase [decarboxylating] (glycine cleavage system P pro); AIY17435.2 (Phosphoserine phosphatase); glyA_1 (Serine hydroxymethyltransferase); AIY17842.2 (Dihydrofolate reductase); thyA (Thymidylate synthase); gcvT_1 (Aminomethyltransferase (glycine cleavage system T protein)); gcvT_2 (Aminomethyltransferase (glycine cleavage system T protein)); gcvH_2 (Glycine cleavage system H protein); glyA_2 (Serine hydroxymethyltransferase); sdaA (L-serine dehydratase)
Glycine catabolic process: gcvH_1 (Glycine cleavage system H protein); gcvP (Glycine dehydrogenase [decarboxylating] (glycine cleavage system P pro); gcvT_1 (Aminomethyltransferase (glycine cleavage system T protein)); gcvT_2 (Aminomethyltransferase (glycine cleavage system T protein)); gcvH_2 (Glycine cleavage system H protein); glyA_2 (Serine hydroxymethyltransferase)
Short-chain dehydrogenase/reductase SDR: AIY19614.2 (3-oxoacyl-[acyl-carrier protein] reductase); AIY15919.1 (3-ketoacyl-(acyl-carrier-protein) reductase); fabG_1 (3-oxoacyl-[acyl-carrier protein] reductase); AIY16684.1 (Short-chain dehydrogenase/reductase SDR); AIY16728.1 (3-oxoacyl-[acyl-carrier protein] reductase); AIY16958.1 (3-oxoacyl-[acyl-carrier protein] reductase); AIY16959.1 (D-3-phosphoglycerate dehydrogenase); rkpH (Dehydrogenases with different specificities (related to short-chain al); fabG_3 (3-ketoacyl-(acyl-carrier-protein) reductase fabG); AIY17551.1 (Short-chain dehydrogenase/reductase SDR); AIY17644.1 (Short chain dehydrogenase); AIY17666.1 (3-alpha,7-alpha, 12-alpha-trihydroxy-5-beta-cholest-24-enoyl-CoA hydra); AIY17943.1 (Short-chain dehydrogenase/reductase SDR); AIY18196.2 (Short-chain dehydrogenase/reductase SDR); AIY18200.1 (Short chain oxidoreductase); AIY18533.1 (3-oxoacyl-[acyl-carrier protein] reductase); AIY18534.1 (Short chain dehydrogenase); AJR18694.1 (3-oxoacyl-[acyl-carrier protein] reductase); AIY18955.2 (3-oxoacyl-[acyl-carrier protein] reductase); AJR18719.1 (3-oxoacyl-[acyl-carrier protein] reductase); AIY19105.1 (Dehydrogenases with different specificities (related to short-chain al); AIY19223.1 (enoyl-CoA hydratase); AJR18784.1 (Short-chain dehydrogenase/reductase SDR); AJR18788.1 (Hypothetical protein); fabG_8 (Short-chain dehydrogenase/reductase SDR); AJR18789.1 (Short-chain dehydrogenase/reductase SDR); AIY19243.1 (Short-chain dehydrogenase/reductase SDR); badH (3-oxoacyl-[acyl-carrier protein] reductase)
Mixed, incl. Enoyl-(Acyl carrier protein) reductase, and Sphingolipid metabolism: AIY15919.1 (3-ketoacyl-(acyl-carrier-protein) reductase); rkpH (Dehydrogenases with different specificities (related to short-chain al); AIY18196.2 (Short-chain dehydrogenase/reductase SDR); AIY18200.1 (Short chain oxidoreductase); AJR18694.1 (3-oxoacyl-[acyl-carrier protein] reductase); AJR18719.1 (3-oxoacyl-[acyl-carrier protein] reductase); AIY19105.1 (Dehydrogenases with different specificities (related to short-chain al); AJR18784.1 (Short-chain dehydrogenase/reductase SDR); AJR18788.1 (Hypothetical protein); fabG_8 (Short-chain dehydrogenase/reductase SDR); AJR18789.1 (Short-chain dehydrogenase/reductase SDR); AIY19243.1 (Short-chain dehydrogenase/reductase SDR)
Cys/Met metabolism, pyridoxal phosphate-dependent enzyme, and Cysteine synthase/cystathionine beta-synthase, pyridoxal-phosphate attachment site: AIY16864.2 (Cystathionine beta-synthase); metX (Homoserine O-acetyltransferase); metY (O-acetylhomoserine aminocarboxypropyltransferase); AIY18566.2 (Cystathionine gamma-lyase); AIY19262.1 (Cysteine synthase B)
Mixed, incl. Sphingolipid metabolism, and Enoyl-(Acyl carrier protein) reductase: AIY15919.1 (3-ketoacyl-(acyl-carrier-protein) reductase); rkpH (Dehydrogenases with different specificities (related to short-chain al); AJR18788.1 (Hypothetical protein); fabG_8 (Short-chain dehydrogenase/reductase SDR); AJR18789.1 (Short-chain dehydrogenase/reductase SDR); AIY19243.1 (Short-chain dehydrogenase/reductase SDR)
Mixed, incl. Deoxyribonucleotide biosynthetic process, and DNA synthesis: tmk (Thymidylate kinase); nrdR (Ribonucleotide reductase transcriptional regulator NrdR); nrdA (Ribonucleotide reductase of class II (coenzyme B12-dependent)); AIY16733.1 (UPF0301 protein YqgE); AIY19822.2 (Putative glutaredoxin protein); dut (Deoxyuridine 5'-triphosphate nucleotidohydrolase); pyrG (CTP synthase); tdk (Thymidine kinase); ndk (Nucleoside diphosphate kinase); dcd (Deoxycytidine triphosphate deaminase (dUMP-forming)); nrdB (Ribonucleotide reductase of class Ia (aerobic), beta subunit); AIY19552.1 (Ribonucleotide reductase of class Ia (aerobic), alpha subunit)
Pyrimidine nucleoside triphosphate metabolic process: tmk (Thymidylate kinase); dut (Deoxyuridine 5'-triphosphate nucleotidohydrolase); pyrG (CTP synthase); tdk (Thymidine kinase); ndk (Nucleoside diphosphate kinase); dcd (Deoxycytidine triphosphate deaminase (dUMP-forming))
Ribonucleoside-diphosphate reductase activity: nrdA (Ribonucleotide reductase of class II (coenzyme B12-dependent)); AIY16733.1 (UPF0301 protein YqgE); AIY19822.2 (Putative glutaredoxin protein); nrdB (Ribonucleotide reductase of class Ia (aerobic), beta subunit); AIY19552.1 (Ribonucleotide reductase of class Ia (aerobic), alpha subunit)
Mixed, incl. Chorismate biosynthetic process, and NusB family: AIY19715.2 (Hypothetical protein); aroA1 (5-Enolpyruvylshikimate-3-phosphate synthase); AIY17562.1 (Hypothetical protein); AIY17563.2 (ABC transporter ATP-binding protein); AIY19933.1 (YpfJ protein, zinc metalloprotease superfamily); nusB (Transcription termination protein NusB); aroQ (3-dehydroquinate dehydratase II); aroB (3-dehydroquinate synthase); aroK_2 (Shikimate kinase I); aroC (Chorismate synthase); AIY17707.1 (Leader peptidase (Prepilin peptidase)); aroE (Shikimate 5-dehydrogenase I alpha); mltG (Protein YceG like); AIY17709.2 (Putative Holliday junction resolvase YggF); alaS (Alanyl-tRNA synthetase); AIY17710.1 (Hypothetical protein); AIY17711.2 (Hypothetical protein); AIY17712.1 (ATPase, AAA family)
